Path2Models BMID000000140564: Cysteine and methionine metabolism
Organism: Phytophthora infestans (strain T30-4)
35 reactions and 22 genes.
The model assigns no subsystems; reactions are grouped by the KEGG pathway of their KEGG reaction, so a group may be only a fragment of its pathway. Arrows are two-way because the pipeline did not curate directions.

1. L-serine hydro-lyase (adding homocysteine; L-cystathionine-forming), EC 4.2.1.22
   H2O + L-cystathionine dizwitterion <=> homocysteine zwitterion + L-serine  (intracellular)
   Genes: PITG_13262 or PITG_14697

2. 5-Methyltetrahydrofolate:L-homocysteine S-methyltransferase, EC 2.1.1.13, 2.1.1.14
   L-methionine zwitterion + (6S)-5,6,7,8-tetrahydrofolate <=> homocysteine zwitterion + 5-methyltetrahydrofolate(2-)  (intracellular)
   Genes: PITG_01804

3. L-cystathionine L-homocysteine-lyase (deaminating; pyruvate-forming), EC 4.4.1.8
   H2O + L-cystathionine dizwitterion <=> homocysteine zwitterion + NH4(+) + pyruvate  (intracellular)
   Genes: PITG_13402

4. S-Adenosyl-L-homocysteine hydrolase, EC 3.3.1.1
   S-adenosyl-L-homocysteine + H2O <=> homocysteine zwitterion + adenosine  (intracellular)
   Genes: PITG_10198

5. O4-succinyl-L-homoserine:hydrogen sulfide S-(3-amino-3-carboxypropyl)transferase, EC 2.5.1.-, 2.5.1.48, 4.2.99.9
   O-succinyl-L-homoserinate(1-) + hydrogen sulfide <=> homocysteine zwitterion + succinate(2-)  (intracellular)
   Genes: PITG_04466

6. O-acetyl-L-homoserine acetate-lyase (L-homocysteine forming), EC 2.5.1.49
   H(+) + thioredoxin + trioxidosulfanidosulfate(1-) + O-acetyl-L-homoserine zwitterion <=> homocysteine zwitterion + thioredoxin disulfide + acetate + HSO(3)(-)  (intracellular)
   Genes: PITG_04466

7. O3-acetyl-L-serine:hydrogen-sulfide 2-amino-2-carboxyethyltransferase, EC 2.5.1.47, 2.5.1.49, 2.5.1.65, 4.2.99.8
   acetate + L-cysteine zwitterion <=> O-acetyl-L-serine zwitterion + hydrogen sulfide  (intracellular)
   Genes: PITG_06267 or PITG_12725 or PITG_12727 or PITG_22764

8. L-Cysteine hydrogen-sulfide-lyase (deaminating; pyruvate-forming), EC 4.1.99.1, 4.4.1.1, 4.4.1.8
   H2O + L-cysteine zwitterion <=> H(+) + NH4(+) + pyruvate + hydrogen sulfide  (intracellular)
   Genes: PITG_13402 or PITG_08445

9. O-acetyl-L-homoserine:hydrogen sulfide S-(3-amino-3-carboxypropyl)transferase, EC 2.5.1.49, 4.2.99.10, 4.2.99.8
   O-acetyl-L-homoserine zwitterion + hydrogen sulfide <=> homocysteine zwitterion + acetate  (intracellular)
   Genes: PITG_04466

10. O-Acetyl-L-homoserine succinate-lyase (adding cysteine), EC 2.5.1.48, 2.5.1.49, 4.2.99.9
   H(+) + acetate + L-cystathionine dizwitterion <=> L-cysteine zwitterion + O-acetyl-L-homoserine zwitterion  (intracellular)
   Genes: PITG_04466

11. Acetyl-CoA:L-homoserine O-acetyltransferase, EC 2.3.1.31
   CoA + O-acetyl-L-homoserine zwitterion <=> acetyl-CoA(4-) + L-homoserine zwitterion  (intracellular)
   Genes: PITG_21619

12. L-Homoserine:NAD+ oxidoreductase, EC 1.1.1.3
   H(+) + NADH(2-) + L-aspartate 4-semialdehyde <=> L-homoserine zwitterion + NAD(+)  (intracellular)
   Genes: PITG_12514

13. L-homoserine:NADP+ oxidoreductase, EC 1.1.1.3
   H(+) + L-aspartate 4-semialdehyde + NADPH <=> L-homoserine zwitterion + NADP(+)  (intracellular)
   Genes: PITG_12514

14. L-cystathionine cysteine-lyase (deaminating; 2-oxobutanoate-forming), EC 4.4.1.1
   H2O + L-cystathionine dizwitterion <=> NH4(+) + 2-oxobutanoate + L-cysteine zwitterion  (intracellular)
   Genes: PITG_08445

15. O-Succinyl-L-homoserine succinate-lyase (deaminating; 2-oxobutanoate-forming), EC 2.5.1.48, 4.2.99.9
   H(+) + H2O + O-succinyl-L-homoserinate(1-) <=> 2 H(+) + NH4(+) + 2-oxobutanoate + succinate(2-)  (intracellular)
   Genes: PITG_04466

16. L-Cystine L-Cysteine-lyase (deaminating), EC 4.4.1.1, 4.4.1.8
   H2O + L-cystine zwitterion <=> NH4(+) + pyruvate + 3-disulfanyl-L-alanine zwitterion  (intracellular)
   Genes: PITG_13402 or PITG_08445

17. L-Methionine:oxygen oxidoreductase (deaminating), EC 1.4.3.2
   H2O + dioxygen + L-methionine zwitterion <=> NH4(+) + hydrogen peroxide + 4-methylthio-2-oxobutanoate  (intracellular)
   Genes: PITG_03427

18. R07396, EC 2.6.1.2, 2.6.1.42, 2.6.1.5, 2.6.1.57, 2.6.1.6, 2.6.1.73
   4-methylthio-2-oxobutanoate + L-glutamate <=> 2-oxoglutarate + L-methionine zwitterion  (intracellular)
   Genes: PITG_03427

19. L-cysteate:2-oxoglutarate aminotransferase, EC 2.6.1.1
   2-oxoglutarate + L-cysteate(1-) <=> 3-sulfonatopyruvate(2-) + L-glutamate  (intracellular)
   Genes: PITG_02256

20. 3-sulfino-L-alanine:2-oxoglutarate aminotransferase, EC 2.6.1.-, 2.6.1.1
   2-oxoglutarate + 3-sulfino-L-alanine <=> 3-sulfinyl-pyruvate + L-glutamate  (intracellular)
   Genes: PITG_02256

21. L-Cysteine:2-oxoglutarate aminotransferase, EC 2.6.1.1, 2.6.1.3
   2-oxoglutarate + L-cysteine zwitterion <=> 3-mercaptopyruvate + L-glutamate  (intracellular)
   Genes: PITG_02256

22. 3-Mercaptopyruvate:cyanide sulfurtransferase, EC 2.8.1.2
   pyruvate + trioxidosulfanidosulfate(1-) <=> 3-mercaptopyruvate + HSO(3)(-)  (intracellular)
   Genes: PITG_19737

23. L-cysteine:2-oxoglutarate aminotransferase, EC 2.6.1.1
   2-oxoglutarate + L-cysteine zwitterion <=> 3-mercaptopyruvate + glutamate(1-)  (intracellular)
   Genes: PITG_02256

24. ATP:L-methionine S-adenosyltransferase, EC 2.5.1.6
   H2O + ATP + L-methionine zwitterion <=> diphosphate(3-) + S-adenosyl-L-methionine + phosphate  (intracellular)
   Genes: PITG_17516

25. S-adenosyl-L-methionine carboxy-lyase [(5-deoxy-5-adenosyl)(3-aminopropyl)methylsulfonium-forming], EC 4.1.1.50
   H(+) + S-adenosyl-L-methionine <=> CO(2) + S-adenosylmethioninaminium  (intracellular)
   Genes: PITG_01062

26. S-adenosylmethioninamine:putrescine 3-aminopropyltransferase, EC 2.5.1.16
   H(+) + spermidine(3+) + 5'-S-methyl-5'-thioadenosine <=> putrescine + S-adenosylmethioninaminium  (intracellular)
   Genes: PITG_10866 or PITG_17608

27. S-adenosylmethioninamine:spermidine 3-aminopropyltransferase, EC 2.5.1.16, 2.5.1.22
   H(+) + 5'-S-methyl-5'-thioadenosine + spermine(4+) <=> spermidine(3+) + S-adenosylmethioninaminium  (intracellular)
   Genes: PITG_10866 or PITG_17608

28. S-Adenosyl-L-methionine:L-homocysteine S-methyltransferase, EC 2.1.1.-, 2.1.1.10
   H(+) + S-adenosyl-L-homocysteine + L-methionine zwitterion <=> homocysteine zwitterion + S-adenosyl-L-methionine  (intracellular)
   Genes: PITG_01804

29. Trimethylaminoacetate:L-homosysteine S-methyltransferase, EC 2.1.1.5
   homocysteine zwitterion + betaine <=> N,N-dimethylglycine zwitterion + L-methionine zwitterion  (intracellular)
   Genes: PITG_01804

30. 5-Methyltetrahydropteroyltri-L-glutamate:L-homocysteine S-methyltransferase, EC 2.1.1.14
   homocysteine zwitterion + 5-methyltetrahydropteroyltri-L-glutamate(4-) <=> tetrahydropteroyltri-L-glutamate(4-) + L-methionine zwitterion  (intracellular)
   Genes: PITG_01804

31. O-Succinyl-L-homoserine succinate-lyase (adding cysteine), EC 2.5.1.48, 4.2.99.9
   H(+) + succinate(2-) + L-cystathionine dizwitterion <=> L-cysteine zwitterion + O-succinyl-L-homoserinate(1-)  (intracellular)
   Genes: PITG_04466

32. L-Cysteine:oxygen oxidoreductase, EC 1.13.11.20
   H(+) + 3-sulfino-L-alanine <=> dioxygen + L-cysteine zwitterion  (intracellular)
   Genes: PITG_02767

33. ATP:L-aspartate 4-phosphotransferase, EC 2.7.2.4
   ATP + L-aspartate(1-) <=> 4-phosphonato-L-aspartic acid(2-) + ADP  (intracellular)
   Genes: PITG_12514

34. S-methyl-5-thio-D-ribulose-1-phosphate hydro-lyase, EC 4.2.1.109
   H2O + 5-(methylsulfanyl)-2,3-dioxopentyl phosphate(2-) <=> S-methyl-5-thio-D-ribulose 1-phosphate(2-)  (intracellular)
   Genes: PITG_16113

35. 2-hydroxy-5-(methylthio)-3-oxopent-1-enyl phosphate phosphohydrolase, EC 3.1.3.77, 3.1.3.87
   H2O + 5-(methylsulfanyl)-2,3-dioxopentyl phosphate(2-) <=> H(+) + 1,2-dihydroxy-3-keto-5-methylthiopentene + phosphate  (intracellular)
   Genes: PITG_16113

Genes: PITG_13262, PITG_14697, PITG_08445, PITG_12514, PITG_03427, PITG_16113, PITG_10866, PITG_17608, PITG_01062, PITG_01804, PITG_13402, PITG_17516, PITG_10198, PITG_04466, PITG_06267, PITG_12725, PITG_12727, PITG_22764, PITG_02256, PITG_02767, PITG_19737, PITG_21619